MapMan bin: RNA processing > messenger ribonucleoparticle (mRNP) export > TREX/THO mRNP trafficking complex > mRNA export adaptor activities > UAP56-associated factor (UIEF)
Species: Avicennia marina
Database: MapMan bin assignment (PLAZA 5.0)
Identifier: 16.10.1.2.2
Parent bin: RNA processing > messenger ribonucleoparticle (mRNP) export > TREX/THO mRNP trafficking complex > mRNA export adaptor activities

Genes assigned to this bin (2):
- MSTRG.11919
- MSTRG.25681
